Organism: Ellagibacter isourolithinifaciens. Proteins placed by automatic annotation (unreviewed entries).

Member: D-alanine--D-alanine ligase (EC 6.3.2.4). Genes: ddl (F8C90_04095, A0A6N6NMN0), ddl (F8C90_02690, A0A6N6NQL2)
  2 D-alanine + ATP = D-alanyl-D-alanine + ADP + phosphate + H(+) [RHEA:11224]
Member: UDP-N-acetylmuramate dehydrogenase (EC 1.3.1.98). Genes: murB (F8C90_09075, A0A6N6NLX3), murB (F8C90_00390, A0A6N6NP89)
  UDP-N-acetyl-alpha-D-muramate + NADP(+) = UDP-N-acetyl-3-O-(1-carboxyvinyl)-alpha-D-glucosamine + NADPH + H(+) [RHEA:12248]
Member: glutamate racemase (EC 5.1.1.3). Genes: murI (F8C90_09320, A0A6N6NLG6)
  L-glutamate = D-glutamate [RHEA:12813]
Member: UDP-N-acetylmuramoyl-L-alanine--D-glutamate ligase (EC 6.3.2.9). Genes: murD (F8C90_09095, A0A6N6NPM4)
  UDP-N-acetyl-alpha-D-muramoyl-L-alanine + D-glutamate + ATP = UDP-N-acetyl-alpha-D-muramoyl-L-alanyl-D-glutamate + ADP + phosphate + H(+) [RHEA:16429]
Member: UDP-N-acetylglucosamine 1-carboxyvinyltransferase (EC 2.5.1.7). Genes: murA (F8C90_05315, A0A6N6NNZ6)
  phosphoenolpyruvate + UDP-N-acetyl-alpha-D-glucosamine = UDP-N-acetyl-3-O-(1-carboxyvinyl)-alpha-D-glucosamine + phosphate [RHEA:18681]
Member: UDP-N-acetylmuramate--L-alanine ligase (EC 6.3.2.8). Genes: murC (F8C90_09080, A0A6N6NK03)
  UDP-N-acetyl-alpha-D-muramate + L-alanine + ATP = UDP-N-acetyl-alpha-D-muramoyl-L-alanine + ADP + phosphate + H(+) [RHEA:23372]
Member: UDP-N-acetylmuramoyl-L-alanyl-D-glutamate--2,6-diaminopimelate ligase (EC 6.3.2.13). Genes: murE (F8C90_09110, A0A6N6NM73)
  UDP-N-acetyl-alpha-D-muramoyl-L-alanyl-D-glutamate + meso-2,6-diaminopimelate + ATP = UDP-N-acetyl-alpha-D-muramoyl-L-alanyl-gamma-D-glutamyl-meso-2,6-diaminopimelate + ADP + phosphate + H(+) [RHEA:23676]
Member: UDP-N-acetylmuramoyl-tripeptide--D-alanyl-D-alanine ligase (EC 6.3.2.10). Genes: murF (F8C90_09105, A0A6N6NQB0)
  D-alanyl-D-alanine + UDP-N-acetyl-alpha-D-muramoyl-L-alanyl-gamma-D-glutamyl-meso-2,6-diaminopimelate + ATP = UDP-N-acetyl-alpha-D-muramoyl-L-alanyl-gamma-D-glutamyl-meso-2,6-diaminopimeloyl-D-alanyl-D-alanine + ADP + phosphate + H(+) [RHEA:28374]
Member: phospho-N-acetylmuramoyl-pentapeptide-transferase (EC 2.7.8.13). Genes: mraY (F8C90_09100, A0A6N6NKQ4)
  UDP-N-acetyl-alpha-D-muramoyl-L-alanyl-gamma-D-glutamyl-meso-2,6-diaminopimeloyl-D-alanyl-D-alanine + di-trans,octa-cis-undecaprenyl phosphate = di-trans,octa-cis-undecaprenyl diphospho-N-acetyl-alpha-D-muramoyl-L-alanyl-D-glutamyl-meso-2,6-diaminopimeloyl-D-alanyl-D-alanine + UMP [RHEA:28386]
Member: undecaprenyldiphospho-muramoylpentapeptide beta-N-acetylglucosaminyltransferase (EC 2.4.1.227). Genes: murG (F8C90_09085, A0A6N6NLL5)
  di-trans,octa-cis-undecaprenyl diphospho-N-acetyl-alpha-D-muramoyl-L-alanyl-D-glutamyl-meso-2,6-diaminopimeloyl-D-alanyl-D-alanine + UDP-N-acetyl-alpha-D-glucosamine = di-trans,octa-cis-undecaprenyl diphospho-[N-acetyl-alpha-D-glucosaminyl-(1->4)]-N-acetyl-alpha-D-muramoyl-L-alanyl-D-glutamyl-meso-2,6-diaminopimeloyl-D-alanyl-D-alanine + UDP + H(+) [RHEA:31227]
Member: lipid II isoglutaminyl synthase (glutamine-hydrolyzing) (EC 6.3.5.13); glutaminase (EC 3.5.1.2). Genes: murT (F8C90_08870, A0A6N6NLZ2)
  beta-D-GlcNAc-(1->4)-Mur2Ac(oyl-L-Ala-gamma-D-Glu-L-Lys-D-Ala-D-Ala)-di-trans,octa-cis-undecaprenyl diphosphate + L-glutamine + ATP + H2O = beta-D-GlcNAc-(1->4)-Mur2Ac(oyl-L-Ala-D-isoglutaminyl-L-Lys-D-Ala-D-Ala)-di-trans,octa-cis-undecaprenyl diphosphate + L-glutamate + ADP + phosphate + H(+) [RHEA:57928]
  beta-D-GlcNAc-(1->4)-Mur2Ac(oyl-L-Ala-gamma-D-O-P-Glu-L-Lys-D-Ala-D-Ala)-di-trans,octa-cis-undecaprenyl diphosphate + NH4(+) = beta-D-GlcNAc-(1->4)-Mur2Ac(oyl-L-Ala-D-isoglutaminyl-L-Lys-D-Ala-D-Ala)-di-trans,octa-cis-undecaprenyl diphosphate + phosphate + H(+) [RHEA:57932]
  L-glutamine + H2O = L-glutamate + NH4(+) [RHEA:15889]
  beta-D-GlcNAc-(1->4)-Mur2Ac(oyl-L-Ala-gamma-D-Glu-L-Lys-D-Ala-D-Ala)-di-trans,octa-cis-undecaprenyl diphosphate + ATP = beta-D-GlcNAc-(1->4)-Mur2Ac(oyl-L-Ala-gamma-D-O-P-Glu-L-Lys-D-Ala-D-Ala)-di-trans,octa-cis-undecaprenyl diphosphate + ADP [RHEA:59488]
Other members. Genes: F8C90_00055 (A0A6N6NRC0)

Pathway: peptidoglycan biosynthesis (cell wall biogenesis) in Ellagibacter isourolithinifaciens.
